E_coli_KTE31_388739.3_r30_removed (MGXlab/DNNGIOR): genome-scale metabolic model of Roseobacter sp. SK209-2-6
File E_coli_KTE31_388739.3_r30_removed.sbml in the GitHub repository MGXlab/DNNGIOR.

The model has 995 reactions, 1201 metabolites and 1000 genes. Metabolites by compartment: cytosol 1132, extracellular space 69.
The model file names no subsystems; reactions are grouped by the subsystem or pathway that their identifiers have in BiGG, VMH, KEGG or MetaCyc, so a group may be only a fragment of its pathway.

Subsystems (reactions, genes):
- Reactions with no subsystem: 224, 221
- Exchange and demand reactions: 71, 0
- Transport: 63, 191
- Purine metabolism: 50, 46
- Pyrimidine metabolism: 40, 31
- Fatty acid biosynthesis: 31, 23
- Porphyrin and chlorophyll metabolism: 30, 32
- Glycine, serine and threonine metabolism: 26, 39
- Valine, leucine and isoleucine degradation: 22, 31
- Cysteine and methionine metabolism: 20, 32
- Arginine and proline metabolism: 20, 44
- Phenylalanine, tyrosine and tryptophan biosynthesis: 16, 17
- Glycolysis / Gluconeogenesis: 15, 29
- Folate biosynthesis: 14, 16
- Histidine metabolism: 13, 23
- Pantothenate and CoA biosynthesis: 12, 8
- Alanine, aspartate and glutamate metabolism: 12, 51
- Lysine biosynthesis: 12, 10
- Glyoxylate and dicarboxylate metabolism: 12, 14
- Pentose phosphate pathway: 12, 11
- Fatty acid elongation: 11, 16
- Phenylalanine metabolism: 10, 30
- Amino sugar and nucleotide sugar metabolism: 10, 12
- Pyruvate metabolism: 10, 16
- Fatty Acid Degradation: 9, 24
- Nicotinate and nicotinamide metabolism: 9, 9
- biotin biosynthesis I: 9, 9
- Lipopolysaccharide biosynthesis: 8, 11
- Citrate cycle (TCA cycle): 8, 10
- Valine, leucine and isoleucine biosynthesis: 8, 8
- Tyrosine metabolism: 8, 9
- Peptidoglycan biosynthesis: 7, 5
- One carbon pool by folate: 7, 11
- Tryptophan metabolism: 7, 4
- Terpenoid backbone biosynthesis: 7, 6
- Ubiquinone and other terpenoid-quinone biosynthesis: 7, 19
- Benzoate degradation: 6, 8
- Vitamin B6 metabolism: 6, 5
- Riboflavin metabolism: 6, 6
- Thiamine metabolism: 6, 7
- Biotin metabolism: 6, 6
- Fructose and mannose metabolism: 5, 7
- Streptomycin biosynthesis: 5, 6
- Methane metabolism: 5, 4
- Glycerophospholipid metabolism: 5, 6
- beta-Alanine metabolism: 4, 11
- Propanoate metabolism: 4, 7
- Galactose metabolism: 4, 7
- molybdenum cofactor biosynthesis: 4, 4
- Glutathione metabolism: 3, 7
- Nitrogen metabolism: 3, 1
- superpathway of chorismate metabolism: 3, 3
- Lysine degradation: 3, 2
- D-Glutamine and D-glutamate metabolism: 3, 4
- Synthesis and degradation of ketone bodies: 3, 5
- Glycerolipid metabolism: 3, 11
- glycerol-3-phosphate to cytochrome bo oxidase electron transfer: 2, 1
- Inositol phosphate metabolism: 2, 1
- Carbon fixation in photosynthetic organisms: 2, 2
- Aminobenzoate degradation: 2, 6
- Pentose and glucuronate interconversions: 2, 2
- Butanoate metabolism: 2, 8
- Taurine and hypotaurine metabolism: 2, 2
- adenosylcobalamin biosynthesis II (aerobic): 2, 4
- D-Alanine metabolism: 2, 3
- aerobic respiration I (cytochrome c): 2, 6
- Sulfur metabolism: 2, 3
- bis(guanylyl molybdenum cofactor) biosynthesis: 2, 1
- superpathway of (Kdo)2-lipid A biosynthesis: 1, 1
- (aminomethyl)phosphonate degradation: 1, 1
- sporopollenin precursors biosynthesis: 1, 1
- L-lysine biosynthesis I: 1, 1
- superoxide radicals degradation: 1, 1
- choline-O-sulfate degradation: 1, 1
- Aminoacyl-tRNA biosynthesis: 1, 1
- rubber biosynthesis: 1, 1
- formaldehyde oxidation II (glutathione-dependent): 1, 1
- ATP biosynthesis: 1, 11
- Geraniol degradation: 1, 1
- L-carnitine degradation II: 1, 1
- Starch and sucrose metabolism: 1, 2
- superpathway of methylglyoxal degradation: 1, 1
- Biosynthesis of unsaturated fatty acids: 1, 1
- phenylmercury acetate degradation: 1, 1
- L-carnitine degradation I: 1, 1
- Selenocompound metabolism: 1, 1
- Carbon fixation pathways in prokaryotes: 1, 2
- Styrene degradation: 1, 1
- 9-decynoate biosynthesis: 1, 2
- muropeptide degradation: 1, 1
- pentose phosphate pathway (oxidative branch) I: 1, 2
- methanogenesis from trimethylamine: 1, 6
- thiazole biosynthesis II (aerobic bacteria): 1, 1
- cytidylyl molybdenum cofactor biosynthesis: 1, 1
- biotin biosynthesis II: 1, 1
- guanylyl molybdenum cofactor biosynthesis: 1, 1
- pyruvate fermentation to acetate and lactate I: 1, 8
- bis(tungstenpterin) cofactor biosynthesis: 1, 3
- ethylmalonyl-CoA pathway: 1, 1
- methylerythritol phosphate pathway I: 1, 1
- Phosphonate and phosphinate metabolism: 1, 4
- lipoate biosynthesis and incorporation III (Bacillus): 1, 1

Biomass reaction biomass: 0.00280616 Siroheme + 0.0250106 core oligosaccharide lipid A + 0.00280616 Ca2+ + 0.0311453 Stearoylcardiolipin (B. subtilis) + 0.00280616 Cl- + 0.00280616 Calomide + 0.00280616 Tetrahydrofolate + 0.00280616 Ubiquinone-8 + 0.00280616 Heme + 0.00280616 Fe2+ + 0.0250106 Peptidoglycan polymer (n subunits) + 0.00280616 Menaquinone 8 + 0.00280616 Riboflavin + 0.00280616 NAD + 40.1102 ATP + 0.219088 L-Glutamate + 0.0908319 UTP + 0.00280616 FMN + 0.00280616 Spermidine + 0.00280616 CoA + 0.0311453 phosphatidylethanolamine dioctadecanoyl + 0.0311453 Phosphatidylglycerol dioctadecanoyl + 0.00280616 Sulfate + 0.427934 L-Alanine + DNA replication + 0.00280616 Mn2+ + 0.00280616 Zn2+ + 0.211073 L-Threonine + 0.00280616 10-Formyltetrahydrofolate + 0.00280616 Pyridoxal phosphate + 0.00280616 BIOT + 0.00280616 ACP + 0.246697 L-Arginine + 0.00280616 S-Adenosyl-L-methionine + 0.0157642 TTP + Protein biosynthesis + 0.135407 GTP + 0.375389 L-Leucine + 0.00280616 GSH + 0.00280616 Co2+ + 0.00280616 Cu2+ + 0.200831 L-Aspartate + 0.184355 L-Proline + 0.0841036 CTP + 0.00280616 2-Demethylmenaquinone 8 + 0.241799 L-Isoleucine + 0.219088 L-Glutamine + 0.00280616 NADP + 0.00280616 5-Methyltetrahydrofolate + 0.50987 Glycine + 0.154519 L-Phenylalanine + RNA transcription + 0.00280616 Putrescine + 0.0162769 dCTP + 0.200831 L-Asparagine + 0.127801 L-Methionine + 0.00280616 UDP-N-acetylglucosamine + 0.0157642 dATP + 0.352233 L-Valine + 0.0250106 Bactoprenyl diphosphate + 0.120677 L-Tyrosine + 0.0472019 L-Tryptophan + 0.0162769 dGTP + 0.00280616 fe3 + 0.0761465 L-Cysteine + 0.00280616 TPP + 0.0792636 L-Histidine + 35.5403 H2O + 0.00280616 FAD + 0.179456 L-Serine + 0.00280616 K+ + 0.285438 L-Lysine + 0.00280616 Mg => Biomass + 0.00280616 apo-ACP + 40 ADP + 40 H+ + 0.4846 PPi + 39.9972 Phosphate + 0.00280616 Dimethylbenzimidazole + 0.0250106 Peptidoglycan polymer (n-1 subunits) + 0.00280616 Cobinamide